Lipoprotein biosynthesis (N-acyl transfer) in Devosia marina

Class: Protein modification. Proteins placed by automatic annotation (unreviewed entries).

Member: apolipoprotein N-acyltransferase (EC 2.3.1.269). Genes: lnt (GO014_08705, A0A7X3K339)
  N-terminal S-1,2-diacyl-sn-glyceryl-L-cysteinyl-[lipoprotein] + a glycerophospholipid = N-acyl-S-1,2-diacyl-sn-glyceryl-L-cysteinyl-[lipoprotein] + a 2-acyl-sn-glycero-3-phospholipid + H(+) [RHEA:48228]
